Arginine and proline metabolism in Derxia gummosa DSM 723
Subsystem of EMBL GEMs Derxia gummosa DSM 723, a genome-scale metabolic model of Derxia gummosa DSM 723. It holds 41 reactions and 29 genes.
The model file names no subsystems; reactions are grouped by the subsystem or pathway that their identifiers have in BiGG, VMH, KEGG or MetaCyc, so a group may be only a fragment of its pathway.

1. Acetylornithine deacetylase (ACODA), EC 3.5.1.16
   N2-Acetyl-L-ornithine + H2O -> Acetate + Ornithine  (cytosol)
   Genes: WP_028312648.1

2. Ornithine carbamoyltransferase (OCBT), EC 2.1.3.3
   Carbamoyl phosphate + Ornithine <-> L-Citrulline + H+ + Phosphate  (cytosol)
   Genes: WP_028310256.1

3. Argininosuccinate synthase (ARGSS), EC 6.3.4.5
   L-Aspartate + ATP + L-Citrulline -> AMP + N(omega)-(L-Arginino)succinate + H+ + Diphosphate  (cytosol)
   Genes: WP_051377926.1

4. Argininosuccinate lyase (ARGSL), EC 4.3.2.1
   N(omega)-(L-Arginino)succinate <-> L-Arginine + Fumarate  (cytosol)
   Genes: WP_028310022.1

5. Arginine decarboxylase (ARGDC), EC 4.1.1.19
   L-Arginine + H+ -> Agmatine + CO2  (cytosol)
   Genes: WP_028310072.1

6. Agmatinase (AGMT), EC 3.5.3.11
   Agmatine + H2O -> Putrescine + Urea  (cytosol)
   Genes: WP_028311299.1

7. Putrescine Transaminase (PTRCTA), EC 2.6.1.82
   2-Oxoglutarate + Putrescine -> 4-Aminobutanal + L-Glutamate  (cytosol)

8. Aminobutyraldehyde dehydrogenase (ABUTD), EC 1.2.1.3
   4-Aminobutanal + H2O + NAD+ -> 4-Aminobutanoate + 2 H+ + NADH  (cytosol)
   Genes: WP_028311670.1

9. 4-aminobutyrate transaminase (ABTA), EC 2.6.1.19
   4-Aminobutanoate + 2-Oxoglutarate -> L-Glutamate + Succinic semialdehyde  (cytosol)
   Genes: WP_028311050.1 or WP_084544809.1 or WP_084544820.1

10. N-acetylglutamate synthase (ACGS), EC 2.3.1.1
   Acetyl-CoA + L-Glutamate -> N-Acetyl-L-glutamate + CoA + H+  (cytosol)
   Genes: WP_028310509.1 or WP_084545261.1

11. Acetylglutamate kinase (ACGK), EC 2.7.2.8
   N-Acetyl-L-glutamate + ATP -> N-Acetyl-L-glutamyl 5-phosphate + ADP  (cytosol)
   Genes: WP_028312223.1

12. N-acetyl-g-glutamyl-phosphate reductase (AGPR), EC 1.2.1.38
   N-Acetyl-L-glutamate 5-semialdehyde + NADP+ + Phosphate <-> N-Acetyl-L-glutamyl 5-phosphate + H+ + NADPH  (cytosol)
   Genes: WP_028310458.1

13. Acetylornithine transaminase (ACOTA), EC 2.6.1.11
   N2-Acetyl-L-ornithine + 2-Oxoglutarate <-> N-Acetyl-L-glutamate 5-semialdehyde + L-Glutamate  (cytosol)
   Genes: WP_084544820.1

14. N-acetylornithine deacetylase (NACODA)
   N-Acetyl-L-glutamate 5-semialdehyde + H2O -> Acetate + L-Glutamate 5-semialdehyde  (cytosol)
   Genes: WP_028312648.1

15. L-glutamate 5-semialdehyde dehydratase (spontaneous) (G5SADs)
   L-Glutamate 5-semialdehyde -> 1-Pyrroline-5-carboxylate + H+ + H2O  (cytosol)
   Genes: none (spontaneous)

16. 1-pyrroline-5-carboxylate dehydrogenase (P5CD), EC 1.5.1.12
   1-Pyrroline-5-carboxylate + 2 H2O + NAD+ -> L-Glutamate + H+ + NADH  (cytosol)
   Genes: WP_028311047.1

17. Glutamate 5-kinase (GLU5K), EC 2.7.2.11
   ATP + L-Glutamate -> ADP + L-Glutamate 5-phosphate  (cytosol)
   Genes: WP_028310520.1

18. Glutamate-5-semialdehyde dehydrogenase (G5SD), EC 1.2.1.41
   L-Glutamate 5-phosphate + H+ + NADPH -> L-Glutamate 5-semialdehyde + NADP+ + Phosphate  (cytosol)
   Genes: WP_034410308.1

19. 2-keto-4-methylthiobutyrate transamination (UNK3), EC 2.6.1.5, 2.6.1.57
   L-Glutamate + 2-keto-4-methylthiobutyrate -> 2-Oxoglutarate + L-Methionine  (cytosol)
   Genes: WP_028312920.1

20. Succinylornithine transaminase (SOTA), EC 2.6.1.81
   2-Oxoglutarate + N2-Succinyl-L-ornithine -> L-Glutamate + N2-Succinyl-L-glutamate 5-semialdehyde  (cytosol)
   Genes: WP_028312837.1

21. Succinylglutamic semialdehyde dehydrogenase (SGSAD), EC 1.2.1.71
   H2O + NAD+ + N2-Succinyl-L-glutamate 5-semialdehyde -> 2 H+ + NADH + N2-Succinyl-L-glutamate  (cytosol)

22. Succinylglutamate desuccinylase (SGDS), EC 3.5.1.96
   H2O + N2-Succinyl-L-glutamate -> L-Glutamate + Succinate  (cytosol)

23. Pyrroline-5-carboxylate reductase (P5CR), EC 1.5.1.2
   1-Pyrroline-5-carboxylate + 2 H+ + NADPH -> NADP+ + L-Proline  (cytosol)
   Genes: WP_028310489.1

24. Proline dehydrogenase (PROD2), EC 1.5.99.8
   FAD + L-Proline -> 1-Pyrroline-5-carboxylate + FADH2 + H+  (cytosol)
   Genes: WP_028311047.1

25. Gamma-hydroxybutyrate dehydrogenase (NADH) (GHBDHx), EC 1.1.1.61
   H+ + NADH + Succinic semialdehyde <-> Gamma-hydroxybutyrate + NAD+  (cytosol)
   Genes: WP_034411478.1

26. Succinate-semialdehyde dehydrogenase (NAD) (SSALx), EC 1.2.1.24
   H2O + NAD+ + Succinic semialdehyde -> 2 H+ + NADH + Succinate  (cytosol)
   Genes: WP_028311051.1

27. Succinate-semialdehyde dehydrogenase (NADP) (SSALy), EC 1.2.1.79
   H2O + NADP+ + Succinic semialdehyde -> 2 H+ + NADPH + Succinate  (cytosol)
   Genes: WP_028311051.1

28. Spermidine synthase (SPMS), EC 2.5.1.16
   S-Adenosylmethioninamine + Putrescine -> 5-Methylthioadenosine + H+ + Spermidine  (cytosol)

29. 5  methylthioadenosine phosphorylase (MTAP), EC 2.4.2.28
   5-Methylthioadenosine + Phosphate -> Adenine + 5-Methylthio-5-deoxy-D-ribose 1-phosphate  (cytosol)

30. 5-methylthioribose-1-phosphate isomerase (MTRI), EC 5.3.1.23
   5-Methylthio-5-deoxy-D-ribose 1-phosphate <-> 5-Methylthio-5-deoxy-D-ribulose 1-phosphate  (cytosol)

31. 5-Methylthio-5-deoxy-D-ribulose 1-phosphate dehydratase (MDRPD), EC 4.2.1.109
   5-Methylthio-5-deoxy-D-ribulose 1-phosphate -> H2O + 2,3-diketo-5-methylthio-1-phosphopentane  (cytosol)

32. 2,3-diketo-5-methylthio-1-phosphopentane degradation reaction (DKMPPD)
   H2O + O2 + 2,3-diketo-5-methylthio-1-phosphopentane -> Formate + 2 H+ + Phosphate + 2-keto-4-methylthiobutyrate  (cytosol)

33. L Arginine pyruvate transaminase (ARUH), EC 2.6.1.84
   L-Arginine + Pyruvate <-> L-Alanine + 2-Oxoarginine  (cytosol)
   Genes: WP_084544584.1

34. Oxoarginine decarboxylase (OARGDC), EC 4.1.1.75
   H+ + 2-Oxoarginine -> CO2 + 4-Guanidinobutanal  (cytosol)

35. 4 Guanidinobutanoate (GDBTALDH), EC 1.2.1.54
   H2O + NAD+ + 4-Guanidinobutanal -> 2 H+ + NADH + 4 Guanidinobutanoate  (cytosol)
   Genes: WP_028311864.1

36. 4-Guanidinobutanoate amidinohydrolase (GUDBUTNAH), EC 3.5.3.7
   H2O + 4 Guanidinobutanoate -> 4-Aminobutanoate + Urea  (cytosol)

37. Arginine succinyltransferase (AST), EC 2.3.1.109
   L-Arginine + Succinyl-CoA -> CoA + H+ + N2-Succinyl-L-arginine  (cytosol)
   Genes: WP_051379055.1

38. Succinylarginine dihydrolase (SADH), EC 3.5.3.23
   2 H+ + 2 H2O + N2-Succinyl-L-arginine -> CO2 + 2 Ammonium + N2-Succinyl-L-ornithine  (cytosol)
   Genes: WP_028312837.1

39. Adenosylmethionine decarboxylase (ADMDC), EC 4.1.1.50
   S-Adenosyl-L-methionine + H+ -> S-Adenosylmethioninamine + CO2  (cytosol)

40. Aminopeptidase (pro-gly) (AMPTASEPG)
   H2O + L-Prolinylglycine -> Glycine + L-Proline  (cytosol)
   Genes: WP_028310033.1 or WP_084545317.1

41. Carbamoyl-phosphate synthase (glutamine-hydrolysing) (CBPS), EC 6.3.5.5
   2 ATP + L-Glutamine + H2O + Bicarbonate -> 2 ADP + Carbamoyl phosphate + L-Glutamate + 2 H+ + Phosphate  (cytosol)
   Genes: WP_028310016.1 or WP_084544628.1 or (WP_028310016.1 and WP_084544628.1)